# EGFR tyrosine kinase inhibitor resistance - Macaca mulatta (rhesus monkey)
KEGG pathway mcc01521
Organism: Macaca mulatta (rhesus monkey) (Eukaryotes > Animals > Mammals > Primates)
Derived from the reference map by orthology, which does not show that the pathway is active here.
Class: Human Diseases > Drug resistance: antineoplastic

EGFR is a tyrosine kinase that participates in the regulation of cellular homeostasis. EGFR also serves as a stimulus for cancer growth. EGFR gene mutations and protein overexpression, both of which activate down- stream pathways, are associated with cancers, especially lung cancer. Several tyrosine kinase inhibitor (TKI) therapies against EGFR are currently administered and are initially effective in cancer patients who have EGFR mutations or aberrant activation of EGFR. However, the development of TKI resistance is common and results in the recurrence of tumors. Studies over the last decade have identified mechanisms that drive resistance to EGFR TKI treatment. Most outstanding mechanisms are: the secondary EGFR mutation (T790M), activation of alternative pathways (c-Met, HGF, AXL), aberrance of the downstream pathways (K-RAS mutations, loss of PTEN), impairment of the EGFR-TKIs-mediated apoptosis pathway (BCL2-like 11/BIM deletion polymorphism), histologic transformation, etc.

Interactions and regulation (reference wiring, genes placed by orthology)
  Key: -> activation, -| inhibition, => induced expression, =| repressed expression, --- binding, -+- dissociation, ..> indirect effect, -/- lost interaction, ... state change.
  EGF -> EGFR; the complex of ERBB2 + EGFR; the complex of EGFR + ERBB3
  the complex of ERBB2 + EGFR -> JAK1/JAK2; SRC; GAB1; PLCG1/PLCG2; SHC1 group (SHC1, SHC2, SHC3, SHC4)
  SRC -> STAT3 (phosphorylation)
  JAK1/JAK2 -> STAT3 (phosphorylation)
  STAT3 --- STAT3
  GAB1 -> PIK3CA group (PIK3CA, PIK3CD, PIK3CB, PIK3R1, PIK3R3, PIK3R2)
  PIK3CA group -> Phosphatidylinositol-3,4,5-trisphosphate
  Phosphatidylinositol-3,4,5-trisphosphate -> AKT1/AKT2/AKT3
  AKT1/AKT2/AKT3 -> MTOR (phosphorylation)
  AKT1/AKT2/AKT3 -| BAD; GSK3B; FOXO3 (phosphorylation)
  FOXO3 => BCL2L11
  MTOR -> RPS6KB1/RPS6KB2 (phosphorylation)
  MTOR -| EIF4EBP1 (phosphorylation)
  RPS6KB1/RPS6KB2 -> RPS6
  EIF4EBP1 -| EIF4E1B/EIF4E/EIF4E2
  SHC1 group -> GRB2
  GRB2 -> SOS2/SOS1
  SOS2/SOS1 -> HRAS/KRAS/NRAS
  HRAS/KRAS/NRAS -> BRAF/RAF1/ARAF
  BRAF/RAF1/ARAF -> MAP2K1/MAP2K2 (phosphorylation)
  MAP2K1/MAP2K2 -> MAPK1/MAPK3 (phosphorylation)
  MAPK1/MAPK3 -| BCL2L11 (phosphorylation)
  BCL2L11 -> BAX
  BCL2L11 -| BCL2L1; BCL2
  BCL2L1 -| BAX
  BCL2 -| BAX
  PLCG1/PLCG2 -> Diacylglycerol
  Diacylglycerol -> PRKCA/PRKCB/PRKCG
  PRKCA/PRKCB/PRKCG -> BRAF/RAF1/ARAF (indirect effect)
  EGFR -> JAK1/JAK2; SRC; GAB1; PLCG1/PLCG2; SHC1 group
  the complex of EGFR + ERBB3 -> JAK1/JAK2; SRC; GAB1; PLCG1/PLCG2; SHC1 group
  TGFA -> EGFR; the complex of ERBB2 + EGFR; the complex of EGFR + ERBB3
  Gefitinib (JP19/USAN/INN) -| EGFR (missing interaction)
  Erlotinib (INN) -| EGFR (missing interaction)
  NRG1/NRG2 -> the complex of EGFR + ERBB3; the complex of ERBB3 + ERBB2
  the complex of ERBB3 + ERBB2 -> JAK1/JAK2; SRC; GAB1; PLCG1/PLCG2; SHC1 group
  PTEN -| Phosphatidylinositol-3,4,5-trisphosphate (missing interaction)
  HGF -> the complex of MET + ERBB3; MET
  MET -> ERBB3 (phosphorylation)
  MET -> JAK1/JAK2; SRC; GAB1; PLCG1/PLCG2; SHC1 group
  the complex of MET + ERBB3 -> JAK1/JAK2; SRC; GAB1; PLCG1/PLCG2; SHC1 group
  IGF1 -> IGF1R
  IGF1R -> JAK1/JAK2; SRC; GAB1; PLCG1/PLCG2; SHC1 group
  VEGFA -> KDR
  KDR -> JAK1/JAK2; SRC; GAB1; PLCG1/PLCG2; SHC1 group
  PDGFA group (PDGFA, PDGFB, PDGFC, PDGFD) -> PDGFRA/PDGFRB
  PDGFRA/PDGFRB -> JAK1/JAK2; SRC; GAB1; PLCG1/PLCG2; SHC1 group
  NF1 -| HRAS/KRAS/NRAS (missing interaction)
  FGF2 -> FGFR2/FGFR3
  FGFR2/FGFR3 -> JAK1/JAK2; SRC; GAB1; PLCG1/PLCG2; SHC1 group
  GAS6 -> AXL
  AXL -> JAK1/JAK2; SRC; GAB1; PLCG1/PLCG2; SHC1 group
  IL6 -> IL6R
  IL6R -> JAK1/JAK2; SRC; GAB1; PLCG1/PLCG2; SHC1 group

Genes
  PIK3CA (709959): phosphatidylinositol 4,5-bisphosphate 3-kinase catalytic subunit alpha isoform [K00922; EC 2.7.1.153]
  PIK3CD (710552): phosphatidylinositol 4,5-bisphosphate 3-kinase catalytic subunit delta isoform isoform X1 [K00922; EC 2.7.1.153]
  PIK3CB (716098): phosphatidylinositol 4,5-bisphosphate 3-kinase catalytic subunit beta isoform isoform X1 [K00922; EC 2.7.1.153]
  PTEN (705121): phosphatidylinositol 3,4,5-trisphosphate 3-phosphatase and dual-specificity protein phosphatase PTEN [K01110; EC 3.1.3.16, 3.1.3.48, 3.1.3.67]
  PLCG1 (697069): 1-phosphatidylinositol 4,5-bisphosphate phosphodiesterase gamma-1 isoform X1 [K01116; EC 3.1.4.11]
  BAD (717740): bcl2-associated agonist of cell death [K02158]
  BAX (718948): apoptosis regulator BAX [K02159]
  BCL2 (707407): apoptosis regulator Bcl-2 [K02161]
  PIK3R1 (698996): phosphatidylinositol 3-kinase regulatory subunit alpha [K02649]
  PIK3R3 (707310): phosphatidylinositol 3-kinase regulatory subunit gamma [K02649]
  PIK3R2 (719367): phosphatidylinositol 3-kinase regulatory subunit beta [K02649]
  PRKCA (718412): protein kinase C alpha type [K02677; EC 2.7.11.13]
  HRAS (698830): GTPase HRas [K02833]
  RPS6 (712274): 40S ribosomal protein S6 [K02991]
  GSK3B (713114): glycogen synthase kinase-3 beta isoform X1 [K03083; EC 2.7.11.26]
  SOS2 (705601): son of sevenless homolog 2 [K03099]
  SOS1 (713777): son of sevenless homolog 1 isoform X1 [K03099]
  EIF4E1B (703732): eukaryotic translation initiation factor 4E type 1B [K03259]
  EIF4E (706751): eukaryotic translation initiation factor 4E [K03259]
  EIF4E2 (713487): eukaryotic translation initiation factor 4E type 2 [K03259]
  EGF (698619): pro-epidermal growth factor isoform X2 [K04357]
  PDGFA (707725): platelet-derived growth factor subunit A isoform X1 [K04359]
  EGFR (613027): epidermal growth factor receptor isoform X1 [K04361; EC 2.7.10.1]
  PDGFRA (697002): platelet-derived growth factor receptor alpha [K04363; EC 2.7.10.1]
  GRB2 (702041): growth factor receptor-bound protein 2 [K04364]
  BRAF (693554): serine/threonine-protein kinase B-raf isoform X1 [K04365; EC 2.7.11.1]
  RAF1 (694725): RAF proto-oncogene serine/threonine-protein kinase [K04366; EC 2.7.11.1]
  MAP2K1 (710415): dual specificity mitogen-activated protein kinase kinase 1 [K04368; EC 2.7.12.2]
  MAP2K2 (721821): dual specificity mitogen-activated protein kinase kinase 2 isoform X1 [K04369; EC 2.7.12.2]
  MAPK1 (698569): mitogen-activated protein kinase 1 [K04371; EC 2.7.11.24]
  MAPK3 (708938): mitogen-activated protein kinase 3 isoform X1 [K04371; EC 2.7.11.24]
  JAK2 (694184): tyrosine-protein kinase JAK2 [K04447; EC 2.7.10.2]
  AKT1 (697747): RAC-alpha serine/threonine-protein kinase [K04456; EC 2.7.11.1]
  AKT2 (700591): RAC-beta serine/threonine-protein kinase [K04456; EC 2.7.11.1]
  AKT3 (714717): RAC-gamma serine/threonine-protein kinase [K04456; EC 2.7.11.1]
  BCL2L1 (713035): bcl-2-like protein 1 [K04570]
  RPS6KB1 (711979): ribosomal protein S6 kinase beta-1 isoform X1 [K04688; EC 2.7.11.1]
  RPS6KB2 (721731): ribosomal protein S6 kinase beta-2 isoform X2 [K04688; EC 2.7.11.1]
  STAT3 (574128): signal transducer and activator of transcription 3 isoform X1 [K04692]
  IL6R (716690): interleukin-6 receptor subunit alpha isoform X2 [K05055]
  ERBB2 (697573): receptor tyrosine-protein kinase erbB-2 isoform X1 [K05083; EC 2.7.10.1]
  ERBB3 (711407): receptor tyrosine-protein kinase erbB-3 isoform X1 [K05084; EC 2.7.10.1]
  IGF1R (708227): insulin-like growth factor 1 receptor precursor [K05087; EC 2.7.10.1]
  PDGFRB (711353): platelet-derived growth factor receptor beta [K05089; EC 2.7.10.1]
  FGFR2 (715949): fibroblast growth factor receptor 2 isoform X1 [K05093; EC 2.7.10.1]
  FGFR3 (712829): fibroblast growth factor receptor 3 isoform X10 [K05094; EC 2.7.10.1]
  KDR (698293): vascular endothelial growth factor receptor 2 [K05098; EC 2.7.10.1]
  MET (704562): hepatocyte growth factor receptor precursor [K05099; EC 2.7.10.1]
  AXL (706123): tyrosine-protein kinase receptor UFO isoform X1 [K05115; EC 2.7.10.1]
  IL6 (705819): interleukin-6 precursor [K05405]
  VEGFA (574209): vascular endothelial growth factor A isoform 1 precursor [K05448]
  PDGFC (700236): platelet-derived growth factor C [K05450]
  PDGFD (704310): platelet-derived growth factor D isoform X2 [K05450]
  NRG1 (696275): pro-neuregulin-1, membrane-bound isoform isoform X1 [K05455]
  NRG2 (694995): pro-neuregulin-2, membrane-bound isoform isoform X1 [K05456]
  IGF1 (698444): insulin-like growth factor I precursor [K05459]
  HGF (708316): hepatocyte growth factor isoform X3 [K05460]
  GAS6 (716066): growth arrest-specific protein 6 [K05464]
  SRC (701057): proto-oncogene tyrosine-protein kinase Src [K05704; EC 2.7.10.2]
  PLCG2 (714173): 1-phosphatidylinositol 4,5-bisphosphate phosphodiesterase gamma-2 isoform X1 [K05859; EC 3.1.4.11]
  SHC1 (718982): SHC-transforming protein 1 [K06279]
  MTOR (106992736): serine/threonine-protein kinase mTOR [K07203; EC 2.7.11.1]
  EIF4EBP1 (703628): eukaryotic translation initiation factor 4E-binding protein 1 [K07205]
  KRAS (707977): GTPase KRas [K07827]
  NRAS (709089): GTPase NRas [K07828]
  NF1 (712911): neurofibromin isoform X1 [K08052]
  TGFA (613031): protransforming growth factor alpha isoform X2 [K08774]
  ARAF (707169): serine/threonine-protein kinase A-Raf [K08845; EC 2.7.11.1]
  FOXO3 (700731): forkhead box protein O3 [K09408]
  GAB1 (700367): GRB2-associated-binding protein 1 [K09593]
  JAK1 (677689): tyrosine-protein kinase JAK1 [K11217; EC 2.7.10.2]
  BCL2L11 (697082): bcl-2-like protein 11 isoform X1 [K16341]
  PDGFB (703173): platelet-derived growth factor subunit B [K17386]
  SHC2 (721021): SHC-transforming protein 2 [K17447]
  SHC3 (574275): SHC-transforming protein 3 [K17448]
  SHC4 (714611): SHC-transforming protein 4 [K17449]
  FGF2 (574136): fibroblast growth factor 2 [K18497]
  PRKCB (701195): protein kinase C beta type [K19662; EC 2.7.11.13]
  PRKCG (720263): protein kinase C gamma type [K19663; EC 2.7.11.13]
